Glyoxylate and dicarboxylate metabolism - Streptococcus zhangguiae
KEGG pathway szg00630
Organism: Streptococcus zhangguiae (Prokaryotes > Bacteria > Bacilli > Streptococcus)
The steps and any description are KEGG's general ones. This genome's genes are matched to them by orthology.
Only part of this genome's gene assignments is listed here.
Class: Metabolism > Carbohydrate metabolism

## Reactions
- Acetyl-CoA => Acetoacetyl-CoA. 2 Acetyl-CoA <=> CoA + Acetoacetyl-CoA (R00238, EC 2.3.1.9). Catalysed by acetyl-CoA C-acetyltransferase: J5M87_02375.
- Glycine => Ammonia. Glycine + Tetrahydrofolate + NAD+ <=> 5,10-Methylenetetrahydrofolate + Ammonia + CO2 + NADH + H+ (R01221, EC 1.4.1.27). Catalysed by dihydrolipoyl dehydrogenase: lpdA (J5M87_08365).
- Citrate <=> cis-Aconitate. Citrate <=> cis-Aconitate + H2O (R01325, EC 4.2.1.3). Catalysed by aconitate hydratase A / 2-methylisocitrate dehydratase: acnA (J5M87_02490).
- cis-Aconitate <=> Isocitrate. Isocitrate <=> cis-Aconitate + H2O (R01900, EC 4.2.1.3). Catalysed by aconitate hydratase A / 2-methylisocitrate dehydratase: acnA.
- L-Glutamate => L-Glutamine. ATP + L-Glutamate + Ammonia <=> ADP + Orthophosphate + L-Glutamine (R00253, EC 6.3.1.2). Catalysed by glutamine synthetase: glnA (J5M87_00840).
